AGORA2 Staphylococcus lentus ERR2221130: CoA synthesis
Organism: Staphylococcus lentus ERR2221130
10 reactions and 10 genes.

1. acyl-carrier protein synthase (ACPS1), EC 2.7.8.7
   apoprotein + CoA => acyl carrier protein + H+ + adenosine 3,5-bismonophosphate(4-)  (cytosol)
   Genes: ERR2221130.contigs.RAST.CDS.90

2. 3-methyl-2-oxobutanoate hydroxymethyltransferase (MOHMT), EC 2.1.2.11
   3-methyl-2-oxobutanoate + H2O + 5,10-Methylenetetrahydrofolate => 2-Dehydropantoate + 5,6,7,8-Tetrahydrofolate  (cytosol)
   Genes: ERR2221130.contigs.RAST.CDS.68

3. 2 dehydropantoate 2 reductase (DPRr), EC 1.1.1.169
   2-Dehydropantoate + H+ + NADPH <=> NADP+ + (R)-Pantoate  (cytosol)
   Genes: ERR2221130.contigs.RAST.CDS.142 or (ERR2221130.contigs.RAST.CDS.69 or ERR2221130.contigs.RAST.CDS.2258)

4. pantothenate synthase (PANTS), EC 6.3.2.1
   beta-alanine + ATP + (R)-Pantoate => AMP + H+ + (R)-Pantothenate + Diphosphate  (cytosol)
   Genes: ERR2221130.contigs.RAST.CDS.67

5. Pantothenate Kinase (PNTK), EC 2.7.1.33
   ATP + (R)-Pantothenate => D-4-Phosphopantothenate + ADP + H+  (cytosol)
   Genes: ERR2221130.contigs.RAST.CDS.2357

6. Phosphopantothenate-Cysteine Ligase (PPNCL3), EC 6.3.2.-, 6.3.2.5
   D-4-Phosphopantothenate + ATP + L-cysteine => N-((R)-4-Phosphopantothenoyl)-L-cysteine + AMP + H+ + Diphosphate  (cytosol)
   Genes: ERR2221130.contigs.RAST.CDS.2464

7. Phosphopantothenoylcysteine Decarboxylase (PPCDC), EC 4.1.1.36
   N-((R)-4-Phosphopantothenoyl)-L-cysteine + H+ => CO2 + Pantetheine 4-phosphate  (cytosol)
   Genes: ERR2221130.contigs.RAST.CDS.2464 and ERR2221130.contigs.RAST.CDS.2464

8. Phosphopantetheine Adenylyltransferase (Ec 2.7.7.3) (PTPAT)
   ATP + H+ + Pantetheine 4-phosphate => Dephospho-CoA + Diphosphate  (cytosol)
   Genes: ERR2221130.contigs.RAST.CDS.754

9. Dephospho Coenzyme A Kinase (DPCOAK), EC 2.7.1.24
   ATP + Dephospho-CoA => ADP + CoA + H+  (cytosol)
   Genes: ERR2221130.contigs.RAST.CDS.1978

10. (R)-4-Phosphopantothenate:L-Cysteine Ligase Ec:6.3.2.5 (r0671)
   D-4-Phosphopantothenate + CTP + L-cysteine => N-((R)-4-Phosphopantothenoyl)-L-cysteine + CMP + H+ + Diphosphate  (cytosol)
   Genes: ERR2221130.contigs.RAST.CDS.2464